Urea cycle in Metarhizium robertsii ARSEF 23

Class: Nitrogen metabolism. Proteins placed by automatic annotation (unreviewed entries).

Sub-pathway: L-ornithine and urea from L-arginine
Step 1 of 1: arginase (EC 3.5.3.1). Genes: MAA_04683 (E9EXD4)
  L-arginine + H2O = urea + L-ornithine [RHEA:20569]
